Pathway: One carbon pool by folate - Vibrio tubiashii
KEGG pathway vtu00670
Organism: Vibrio tubiashii (Prokaryotes > Bacteria > other Gammaproteobacteria > Vibrio)
Derived from the reference map by orthology, which does not show that the pathway is active here.
Only part of this genome's gene assignments is listed here.
Class: Metabolism > Metabolism of cofactors and vitamins

[C1-unit interconversion, prokaryotes (module M00140, complete in this genome)]
(1) Tetrahydrofolate <=> 5,10-Methylenetetrahydrofolate. 5,10-Methylenetetrahydrofolate + Glycine + H2O <=> Tetrahydrofolate + L-Serine (R00945, EC 2.1.2.1). Catalysed by glycine hydroxymethyltransferase: IX91_06610, glyA (IX91_11670), glyA (IX91_17675), IX91_24660.
(2) 5,10-Methylenetetrahydrofolate <=> 5,10-Methenyltetrahydrofolate. 5,10-Methylenetetrahydrofolate + NADP+ <=> 5,10-Methenyltetrahydrofolate + NADPH (R01220, EC 1.5.1.5). Catalysed by methylenetetrahydrofolate dehydrogenase (NADP+) / methenyltetrahydrofolate cyclohydrolase: IX91_10585.
(3) 5,10-Methenyltetrahydrofolate <=> 10-Formyltetrahydrofolate. 5,10-Methenyltetrahydrofolate + H2O <=> 10-Formyltetrahydrofolate + H+ (R01655, EC 3.5.4.9). Catalysed by methylenetetrahydrofolate dehydrogenase (NADP+) / methenyltetrahydrofolate cyclohydrolase: IX91_10585.
(4) 10-Formyltetrahydrofolate <=> Tetrahydrofolate. Tetrahydrofolate + Formate + ATP <=> ADP + Orthophosphate + 10-Formyltetrahydrofolate (R00943, EC 6.3.4.3). Catalysed by formate--tetrahydrofolate ligase: IX91_20995.

[Betaine biosynthesis, choline => betaine (module M00555, complete in this genome)]
(1) Choline => Betaine aldehyde. Choline + Acceptor <=> Betaine aldehyde + Reduced acceptor (R01025, EC 1.1.99.1). Catalysed by choline dehydrogenase: IX91_18775.
(2) Betaine aldehyde => Betaine. Betaine aldehyde + NAD+ + H2O <=> Betaine + NADH + 2 H+ (R02565, EC 1.2.1.8). Catalysed by betaine-aldehyde dehydrogenase: IX91_18770. Alternatively: Betaine aldehyde + NADP+ + H2O <=> Betaine + NADPH + 2 H+ (R02566, EC 1.2.1.8). Catalysed by betaine-aldehyde dehydrogenase: IX91_18770.

[Methionine degradation (module M00035, partly present)]
(1) L-Methionine => S-Adenosyl-L-methionine. Orthophosphate + Diphosphate + S-Adenosyl-L-methionine <=> ATP + L-Methionine + H2O (R00177, EC 2.5.1.6). Catalysed by S-adenosylmethionine synthetase: IX91_01840.
(2) S-Adenosyl-L-methionine => S-Adenosyl-L-homocysteine. Reaction R04858.
(3) S-Adenosyl-L-homocysteine => L-Homocysteine. S-Adenosyl-L-homocysteine + H2O <=> Adenosine + L-Homocysteine (R00192, EC 3.13.2.1). Catalysed by adenosylhomocysteinase: IX91_03820.
(4) L-Serine + L-Homocysteine => L-Cystathionine. Reaction R01290.

[Further reactions]
  5-Methyltetrahydrofolate <=> Tetrahydrofolate. 5-Methyltetrahydrofolate + L-Homocysteine <=> Tetrahydrofolate + L-Methionine (R00946, EC 2.1.1.13). Catalysed by 5-methyltetrahydrofolate--homocysteine methyltransferase: IX91_01540.
  Tetrahydrofolate <=> 5,10-Methylenetetrahydrofolate. [Protein]-S8-aminomethyldihydrolipoyllysine + Tetrahydrofolate <=> Dihydrolipoylprotein + 5,10-Methylenetetrahydrofolate + Ammonia (R04125, EC 2.1.2.10). Catalysed by glycine cleavage system T protein (aminomethyltransferase): gcvT (IX91_17685).
  5,10-Methylenetetrahydrofolate <=> Dihydrofolate. dUMP + 5,10-Methylenetetrahydrofolate <=> Dihydrofolate + dTMP (R02101, EC 2.1.1.45). Catalysed by thymidylate synthase: IX91_02680.
  Dihydrofolate <=> Tetrahydrofolate. Tetrahydrofolate + NAD+ <=> Dihydrofolate + NADH + H+ (R00936, EC 1.5.1.3). Catalysed by dihydrofolate reductase: IX91_01990.
  Dihydrofolate <=> Tetrahydrofolate. Tetrahydrofolate + NADP+ <=> Dihydrofolate + NADPH + H+ (R00939, EC 1.5.1.3). Catalysed by dihydrofolate reductase: IX91_01990.
  5,10-Methylenetetrahydrofolate => 5-Methyltetrahydrofolate. 5-Methyltetrahydrofolate + NAD+ <=> 5,10-Methylenetetrahydrofolate + NADH + H+ (R07168, EC 1.5.1.54). Catalysed by methylenetetrahydrofolate reductase (NADH): metF (IX91_14395).
  5,10-Methenyltetrahydrofolate => Folinic acid. Folinic acid <=> 5,10-Methenyltetrahydrofolate + H2O (R02300, EC 2.1.2.10). Catalysed by glycine cleavage system T protein (aminomethyltransferase): gcvT.
  Folinic acid => 5,10-Methenyltetrahydrofolate. ATP + Folinic acid + H+ <=> ADP + Orthophosphate + 5,10-Methenyltetrahydrofolate (R02301, EC 6.3.3.2). Catalysed by 5-formyltetrahydrofolate cyclo-ligase: IX91_12915.
  5,10-Methenyltetrahydrofolate => Tetrahydrofolate. 5'-Phosphoribosylglycinamide + 5,10-Methenyltetrahydrofolate + H2O <=> 5'-Phosphoribosyl-N-formylglycinamide + Tetrahydrofolate (R04326, EC 2.1.2.2). Catalysed by phosphoribosylglycinamide formyltransferase 1: purN (IX91_03970).
  10-Formyltetrahydrofolate => Tetrahydrofolate. 10-Formyltetrahydrofolate + H2O <=> Formate + Tetrahydrofolate (R00944, EC 3.5.1.10). Catalysed by formyltetrahydrofolate deformylase: IX91_10295.
  10-Formyltetrahydrofolate <=> Tetrahydrofolate. 10-Formyltetrahydrofolate + 5'-Phosphoribosylglycinamide <=> Tetrahydrofolate + 5'-Phosphoribosyl-N-formylglycinamide (R04325, EC 2.1.2.2). Catalysed by phosphoribosylglycinamide formyltransferase 1: purN.
  10-Formyltetrahydrofolate <=> Tetrahydrofolate. 10-Formyltetrahydrofolate + 1-(5'-Phosphoribosyl)-5-amino-4-imidazolecarboxamide <=> Tetrahydrofolate + 1-(5'-Phosphoribosyl)-5-formamido-4-imidazolecarboxamide (R04560, EC 2.1.2.3). Catalysed by phosphoribosylaminoimidazolecarboxamide formyltransferase / IMP cyclohydrolase: purH (IX91_00885).
  Folate => Tetrahydrofolate. Tetrahydrofolate + 2 NAD+ <=> Folate + 2 NADH + 2 H+ (R00937, EC 1.5.1.3). Catalysed by dihydrofolate reductase: IX91_01990.
  Folate => Tetrahydrofolate. Tetrahydrofolate + 2 NADP+ <=> Folate + 2 NADPH + 2 H+ (R00940, EC 1.5.1.3). Catalysed by dihydrofolate reductase: IX91_01990.
  Folate <=> Dihydrofolate. Dihydrofolate + NAD+ <=> Folate + NADH + H+ (R02235, EC 1.5.1.3). Catalysed by dihydrofolate reductase: IX91_01990.
  Folate <=> Dihydrofolate. Dihydrofolate + NADP+ <=> Folate + NADPH + H+ (R02236, EC 1.5.1.3). Catalysed by dihydrofolate reductase: IX91_01990.

[Other genes on the map]
  IX91_17660: glycine dehydrogenase [K00281; EC 1.4.4.2]
  IX91_02315: dihydrolipoamide dehydrogenase [K00382; EC 1.8.1.4]

[Modules complete in this genome]
  C1-unit interconversion, prokaryotes (M00140)
  Betaine biosynthesis, choline => betaine (M00555)
  Glycine cleavage system (M00621)
